Protein biosynthesis > ribosome biogenesis > large ribosomal subunit (LSU) > LSU processome > pre-60S ribosomal subunit nuclear assembly > PES-BOP1-WDR12 (PeBoW) complex > component PES
Ananas comosus, MapMan bin assignment (PLAZA 5.0)

Identifier: 17.1.2.2.1.10.1
Parent bin: Protein biosynthesis > ribosome biogenesis > large ribosomal subunit (LSU) > LSU processome > pre-60S ribosomal subunit nuclear assembly > PES-BOP1-WDR12 (PeBoW) complex

Genes assigned to this bin (1):
- LOC109720760 (pescadillo homolog)
